Siroheme biosynthesis in Clostridium frigidicarnis

Class: Porphyrin-containing compound metabolism. Proteins placed by automatic annotation (unreviewed entries).

Other members. Genes: SAMN04488528_101098 (A0A1I0XZQ6)
